Isoleucine, leucine, valine biosynthesis in Methanofervidicoccus A16

Genome GCF_003351865.1 (Euryarchaeota); 9 of 11 orthologous groups present.

- IlvB, Acetolactate synthase large subunit (COG0028; EC 2.2.1.6): CFE53_RS02090 (WP_148121126.1, 194 aa), CFE53_RS05765 (WP_148120902.1, 616 aa), CFE53_RS06240 (WP_148120985.1, 494 aa)
- IlvH, Acetolactate synthase small subunit (COG0440; EC 2.2.1.6): CFE53_RS05770 (WP_148120903.1, 177 aa)
- IlvC, Ketol-acid reductoisomerase (COG0059; EC 1.1.1.86): CFE53_RS02275 (WP_148120287.1, 331 aa)
- IlvD, Dihydroxyacid dehydratase (COG0129; EC 4.2.1.9): CFE53_RS03920 (WP_148120578.1, 551 aa)
- LeuA, Isopropylmalate synthase (COG0119; EC 2.3.3.13): CFE53_RS02700 (WP_148120363.1, 518 aa), CFE53_RS04000 (WP_148120591.1, 491 aa), CFE53_RS04785 (WP_148120728.1, 395 aa)
- LeuC, 3-isopropylmalate dehydratase large subunit (COG0065; EC 4.2.1.33): CFE53_RS02135 (WP_148120259.1, 424 aa), CFE53_RS05110 (WP_148120784.1, 417 aa)
- LeuD, 3-isopropylmalate dehydratase small subunit (COG0066; EC 4.2.1.33): CFE53_RS04760 (WP_148120723.1, 162 aa), CFE53_RS05575 (WP_148120868.1, 168 aa)
- IlvE, Branched-chain amino acid aminotransferase (COG0115; EC 2.6.1.42): CFE53_RS02990 (WP_148120413.1, 287 aa)
- AspB, Alanine aminotransferase (COG0436; EC 2.6.1.2): CFE53_RS02295 (WP_148120291.1, 415 aa), CFE53_RS02765 (WP_148120374.1, 433 aa), CFE53_RS03545 (WP_148120509.1, 378 aa)
Not found in this genome: IlvA (COG1171), TyrB (COG1448)
